Protein modification > phosphorylation > TKL protein kinase superfamily > receptor-like protein kinase (RLCK-XI)
Fragaria vesca, MapMan bin assignment (PLAZA 5.0)

Identifier: 18.4.1.41
Parent bin: Protein modification > phosphorylation > TKL protein kinase superfamily

Genes assigned to this bin (3):
- FvH4_6g28550
- FvH4_7g12490
- FvH4_7g28580
